Organism: Chenopodium quinoa
Source: MapMan bin assignment (MapMan store resource 546)

Factor (2):
aur62039018-ra, aur62037610-ra

Factor (2):
aur62034457-ra, aur62018125-ra

Factor (3):
aur62010417-ra, aur62033094-ra, aur62016798-ra

MapMan bin: Photosynthesis > photophosphorylation > ATP synthase complex > assembly
Identifier: 1.1.9.3
Parent bin: Photosynthesis > photophosphorylation > ATP synthase complex
Child terms with annotated genes: Photosynthesis > photophosphorylation > ATP synthase complex > assembly > assembly factor (CGL160) (2); Photosynthesis > photophosphorylation > ATP synthase complex > assembly > assembly factor (BFA1) (2); Photosynthesis > photophosphorylation > ATP synthase complex > assembly > assembly factor (BFA3) (3)
